Isopentenyl diphosphate biosynthesis via DXP pathway in Bifidobacterium choloepi

Class: Isoprenoid biosynthesis. Proteins placed by automatic annotation (unreviewed entries).

Sub-pathway: isopentenyl diphosphate from 1-deoxy-D-xylulose 5-phosphate
Step 1 of 6: 1-deoxy-D-xylulose-5-phosphate reductoisomerase (EC 1.1.1.267). Genes: dxr (F6S87_08405, A0A6I5N9Y8)
  2-C-methyl-D-erythritol 4-phosphate + NADP(+) = 1-deoxy-D-xylulose 5-phosphate + NADPH + H(+) [RHEA:13717]
Step 2 of 6: 2-C-methyl-D-erythritol 4-phosphate cytidylyltransferase (EC 2.7.7.60). Genes: ispD (F6S87_03540, A0A6I5N792)
  2-C-methyl-D-erythritol 4-phosphate + CTP + H(+) = 4-CDP-2-C-methyl-D-erythritol + diphosphate [RHEA:13429]
Step 3 of 6: 4-(cytidine 5'-diphospho)-2-C-methyl-D-erythritol kinase (EC 2.7.1.148). Genes: ispE (F6S87_05040, A0A6I5MZ93)
  4-CDP-2-C-methyl-D-erythritol + ATP = 4-CDP-2-C-methyl-D-erythritol 2-phosphate + ADP + H(+) [RHEA:18437]
Step 4 of 6: 2-C-methyl-D-erythritol 2,4-cyclodiphosphate synthase (EC 4.6.1.12). Genes: ispF (F6S87_01445, A0A6I5N9Y1)
  4-CDP-2-C-methyl-D-erythritol 2-phosphate = 2-C-methyl-D-erythritol 2,4-cyclic diphosphate + CMP [RHEA:23864]
Step 5 of 6: (E)-4-hydroxy-3-methylbut-2-enyl-diphosphate synthase (flavodoxin) (EC 1.17.7.3). Genes: ispG (F6S87_08400, A0A6I5NDJ0)
  (2E)-4-hydroxy-3-methylbut-2-enyl diphosphate + oxidized [flavodoxin] + H2O + 2 H(+) = 2-C-methyl-D-erythritol 2,4-cyclic diphosphate + reduced [flavodoxin] [RHEA:43604]
Step 6 of 6: 4-hydroxy-3-methylbut-2-enyl diphosphate reductase (EC 1.17.7.4). Genes: ispH (F6S87_05650, A0A6I5NC28)
  dimethylallyl diphosphate + 2 oxidized [2Fe-2S]-[ferredoxin] + H2O = (2E)-4-hydroxy-3-methylbut-2-enyl diphosphate + 2 reduced [2Fe-2S]-[ferredoxin] + 2 H(+) [RHEA:24825]
  isopentenyl diphosphate + 2 oxidized [2Fe-2S]-[ferredoxin] + H2O = (2E)-4-hydroxy-3-methylbut-2-enyl diphosphate + 2 reduced [2Fe-2S]-[ferredoxin] + 2 H(+) [RHEA:24488]
